SRR22360832_bin.23 (ParkinsonLab/Chicken_microbiome): odd iso-branched-chain fatty acid biosynthesis
Organism: Candidatus Scatosoma pullistercoris
4 reactions and 2 genes.

1. L-Leucine:2-oxoglutarate aminotransferase, EC 2.6.1.42
   2-Oxoglutarate + L-Leucine <-> L-Glutamate + 4MOP  (cytosol)
   Genes: k141_130076_3462_2548

2. L-Valine:2-oxoglutarate aminotransferase, EC 2.6.1.42
   2-Oxoglutarate + L-Valine <-> L-Glutamate + 3-Methyl-2-oxobutanoate  (cytosol)
   Genes: k141_130076_3462_2548

3. L-Isoleucine:2-oxoglutarate aminotransferase, EC 2.6.1.42
   2-Oxoglutarate + L-Isoleucine <-> L-Glutamate + 3MOP  (cytosol)
   Genes: k141_130076_3462_2548

4. Dodecanoyl-[acyl-carrier-protein] hydrolase, EC 3.1.2.21
   H2O + Dodecanoyl-ACP -> H+ + ddca + ACP  (cytosol)
   Genes: k141_20758_3116_5332